FMN biosynthesis in Fusarium graminearum PH-1

Class: Cofactor biosynthesis. Proteins placed by automatic annotation (unreviewed entries).

Sub-pathway: FMN from riboflavin (ATP route)
Step 1 of 1: riboflavin kinase (EC 2.7.1.26). Genes: FGRAMPH1_01T22435 (I1RQZ3), FGRAMPH1_01T10423 (I1RWF9)
  riboflavin + ATP = FMN + ADP + H(+) [RHEA:14357]
